Vitamins and Cofactor Biosynthesis in Pedobacter arcticus A12
Subsystem of EMBL GEMs Pedobacter arcticus A12, a genome-scale metabolic model of Pedobacter arcticus A12. It holds 5 reactions and 6 genes.
The model file names no subsystems; reactions are grouped by the subsystem or pathway that their identifiers have in BiGG, VMH, KEGG or MetaCyc, so a group may be only a fragment of its pathway.

1. Futalosine synthase
   Chorismate + H+ + IMP + Phosphoenolpyruvate → CO2 + 2 Phosphate + Pyruvate + Futalosine  (cytosol)
   Genes: WP_017258173.1

2. Futalosine hydrolase, EC 3.2.2.26
   H2O + Futalosine → Hypoxanthine + De-hypoxanthine futalosine  (cytosol)
   Genes: WP_017257266.1

3. Dehypoxanthinylfutalosine cyclase
   2 S-Adenosyl-L-methionine + 2 Flavodoxin reduced + De-hypoxanthine futalosine → 2 5'-Deoxyadenosine + 2 Flavodoxin semi oxidized + 2 L-Methionine + Cyclic de-hypoxanthine futalosine  (cytosol)
   Genes: WP_017258175.1 or WP_017258194.1

4. 1,4-dihydroxy-6-naphthoate synthase
   Cyclic de-hypoxanthine futalosine → 1,4-Dihydroxy-2-naphthoate + D-Glyceraldehyde  (cytosol)
   Genes: WP_017257267.1

5. Phosphopantothenate-cysteine ligase, EC 6.3.2.5
   D-4'-Phosphopantothenate + CTP + L-Cysteine → N-((R)-4-Phosphopantothenoyl)-L-cysteine + CDP + H+ + Phosphate  (cytosol)
   Genes: WP_017259236.1

Genes: WP_017257267.1, WP_017258175.1, WP_017258194.1, WP_017257266.1, WP_017258173.1, WP_017259236.1